N(7)-methylguanine-tRNA biosynthesis in Janthinobacterium agaricidamnosum

Class: tRNA modification. Proteins placed by automatic annotation (unreviewed entries).

Member: tRNA (guanine(46)-N(7))-methyltransferase (EC 2.1.1.33). Genes: trmB (D9M09_24335, A0A3G2EE86)
  guanosine(46) in tRNA + S-adenosyl-L-methionine = N(7)-methylguanosine(46) in tRNA + S-adenosyl-L-homocysteine [RHEA:42708]
